Pathway: Oocyte meiosis - Taeniopygia guttata (zebra finch)
KEGG pathway tgu04114
Organism: Taeniopygia guttata (zebra finch) (Eukaryotes > Animals > Birds > Passeriformes)
Genes are placed on KEGG's reference pathway by orthology. The organism may not use every step.
Class: Cellular Processes > Cell growth and death

Interactions and regulation (reference wiring, genes placed by orthology):
- INS activates IGF1R.
- IGF1 activates IGF1R.
- Progesterone is linked to PGR, AR and AURKA (relation type not given).
- AURKA activates CPEB4 group (CPEB4, CPEB1, CPEB2, CPEB3) by phosphorylation.
- PLK1 activates CPEB4 group by phosphorylation.
- MOS activates MAP2K1 by phosphorylation.
- MAP2K1 activates MAPK1 by phosphorylation.
- MAPK1 activates RPS6KA6 group (RPS6KA6, RPS6KA1, RPS6KA3, RPS6KA2) by phosphorylation.
- RPS6KA6 group activates BUB1 by phosphorylation.
- BUB1 activates MAD2L1/MAD1L1/MAD2L2.
- BUB1 acts indirectly on SGO1.
- MAD2L1/MAD1L1/MAD2L2 inhibits ANAPC1 group (ANAPC1, ANAPC2, CDC27, ANAPC4, ANAPC5, CDC16, ANAPC7, CDC23, ANAPC10, ANAPC11, CDC26, ANAPC13, ANAPC15, ANAPC16) by phosphorylation.
- SGO1 binds the complex of PPP2R5A group (PPP2R5A, PPP2R5D, PPP2R5E, PPP2R5C) + PPP2R1A/PPP2CB/PPP2CA.
- CALM1 group (CALM1, CALM2, CALML4, 100231595 [CALM]) activates PPP3CB group (PPP3CB, PPP3CA, PPP3CC, PPP3R1) and CAMK2D group (CAMK2D, CAMK2A, CAMK2G, CAMK2B).
- PPP3CB group activates ANAPC1 group by dephosphorylation.
- ANAPC1 group inhibits PTTG1 by ubiquitination.
- PTTG1 inhibits ESPL1.
- CAMK2D group inhibits FBXO43 by phosphorylation.
- The complex of RBX1/CUL1/SKP1 + BTRC/FBXW11 inhibits FBXO5.
- The complex of RBX1/CUL1/SKP1 + BTRC/FBXW11 inhibits FBXO43.
- The complex of CCNE1/CCNE2 + CDK2 inhibits ANAPC1 group by phosphorylation.
- PPP2R1A/PPP2CB/PPP2CA activates FBXO43 by dephosphorylation.
- PLK1 inhibits FBXO43 by phosphorylation.
- The complex of RBX1/CUL1/SKP1 + BTRC/FBXW11 inhibits FBXO43.
- ANAPC1 group inhibits CCNB2 by ubiquitination.
- The complex of CDK1 + CCNB2 activates SLK and CPEB4 group by phosphorylation.
- SLK activates PLK1 by phosphorylation.
- ANAPC1 group inhibits CCNB2 and PTTG1 by ubiquitination.
- CDK1 inhibits FBXO43 by phosphorylation.

Genes:
- CDK1 (100218430): cyclin-dependent kinase 1 [K02087; EC 2.7.11.22, 2.7.11.23]
- BUB1 (100227797): checkpoint serine/threonine-protein kinase [K02178; EC 2.7.11.1]
- CALM1 (100190399): calmodulin-1 [K02183]
- CALM2 (100190529): calmodulin-2 [K02183]
- 100231595: calmodulin, striated muscle [K02183]
- CALML4 (105758501): calmodulin-like protein 4 isoform X3 [K02183]
- CDK2 (115491439): cyclin-dependent kinase 2 [K02206; EC 2.7.11.22]
- ESPL1 (115491336): LOW QUALITY PROTEIN: separin [K02365; EC 3.4.22.49]
- MAD2L1 (100218172): mitotic spindle assembly checkpoint protein MAD2 [K02537]
- CPEB4 (100222328): cytoplasmic polyadenylation element-binding protein 4 isoform X1 [K02602]
- CPEB1 (100222581): cytoplasmic polyadenylation element-binding protein 1 isoform X1 [K02602]
- CPEB2 (100225648): cytoplasmic polyadenylation element-binding protein 2 isoform X1 [K02602]
- CPEB3 (100226622): cytoplasmic polyadenylation element-binding protein 3 isoform X1 [K02602]
- SKP1 (100225726): S-phase kinase-associated protein 1 [K03094]
- CUL1 (100223849): cullin-1 [K03347]
- ANAPC1 (100221992): anaphase-promoting complex subunit 1 isoform X2 [K03348]
- ANAPC2 (100221446): anaphase-promoting complex subunit 2 [K03349]
- CDC27 (100223686): cell division cycle protein 27 homolog isoform X4 [K03350]
- ANAPC4 (100231402): anaphase-promoting complex subunit 4 isoform X1 [K03351]
- ANAPC5 (100221745): anaphase-promoting complex subunit 5 [K03352]
- CDC16 (100227629): cell division cycle protein 16 homolog [K03353]
- ANAPC7 (100230492): anaphase-promoting complex subunit 7 [K03354]
- CDC23 (100221396): cell division cycle protein 23 homolog isoform X2 [K03355]
- ANAPC10 (101234150): anaphase-promoting complex subunit 10 [K03357]
- ANAPC11 (100231696): anaphase-promoting complex subunit 11 isoform X1 [K03358]
- CDC26 (100190078): anaphase-promoting complex subunit CDC26 [K03359]
- BTRC (100220854): F-box/WD repeat-containing protein 1A isoform X1 [K03362]
- FBXW11 (100227408): F-box/WD repeat-containing protein 11 isoform X1 [K03362]
- PPP2R1A (100217782): serine\/threonine-protein phosphatase 2A 65 kDa regulatory subunit A alpha isoform [K03456]
- RBX1 (100190092): E3 ubiquitin-protein ligase RBX1 [K03868; EC 2.3.2.32]
- PRKACB (100226105): cAMP-dependent protein kinase catalytic subunit beta isoform X6 [K04345; EC 2.7.11.11]
- PPP3CB (100222189): serine\/threonine-protein phosphatase 2B catalytic subunit beta isoform isoform X1 [K04348; EC 3.1.3.16]
- PPP3CA (100232244): serine\/threonine-protein phosphatase 2B catalytic subunit alpha isoform isoform X1 [K04348; EC 3.1.3.16]
- PPP3CC (115498100): serine\/threonine-protein phosphatase 2B catalytic subunit gamma isoform isoform X1 [K04348; EC 3.1.3.16]
- MOS (100229612): proto-oncogene serine/threonine-protein kinase mos [K04367; EC 2.7.11.1]
- MAP2K1 (105760975): dual specificity mitogen-activated protein kinase kinase 1 [K04368; EC 2.7.12.2]
- MAPK1 (100220802): mitogen-activated protein kinase 1 [K04371; EC 2.7.11.24]
- RPS6KA6 (100217905): ribosomal protein S6 kinase alpha-6 isoform X1 [K04373; EC 2.7.11.1]
- RPS6KA1 (100217995): ribosomal protein S6 kinase alpha-1 isoform X1 [K04373; EC 2.7.11.1]
- RPS6KA3 (100227972): ribosomal protein S6 kinase alpha-3 isoform X2 [K04373; EC 2.7.11.1]
- RPS6KA2 (100229905): ribosomal protein S6 kinase alpha-2 isoform X2 [K04373; EC 2.7.11.1]
- PPP2CB (100190531): serine/threonine-protein phosphatase 2A catalytic subunit beta isoform [K04382; EC 3.1.3.16]
- PPP2CA (100228749): serine/threonine-protein phosphatase 2A catalytic subunit alpha isoform [K04382; EC 3.1.3.16]
- MAPK11 (100225101): p38 MAP kinase [K04441; EC 2.7.11.24]
- MAPK14 (100227852): p38 MAP kinase [K04441; EC 2.7.11.24]
- MAPK12 (100227993): p38 MAP kinase [K04441; EC 2.7.11.24]
- MAPK13 (105758887): p38 MAP kinase [K04441; EC 2.7.11.24]
- CAMK2D (100219415): calcium/calmodulin-dependent protein kinase (CaM kinase) II [K04515; EC 2.7.11.17]
- CAMK2A (100220435): calcium/calmodulin-dependent protein kinase (CaM kinase) II [K04515; EC 2.7.11.17]
- CAMK2G (100226008): calcium/calmodulin-dependent protein kinase (CaM kinase) II [K04515; EC 2.7.11.17]
- CAMK2B (100228031): calcium/calmodulin-dependent protein kinase (CaM kinase) II [K04515; EC 2.7.11.17]
- INS (100231606): insulin [K04526]
- ITPR1 (100229045): inositol 1,4,5-trisphosphate receptor type 1 isoform X1 [K04958]
- ITPR2 (100230706): inositol 1,4,5-trisphosphate receptor type 2 isoform X1 [K04959]
- ITPR3 (100227554): inositol 1,4,5-trisphosphate receptor type 3 isoform X1 [K04960]
- IGF1R (100227374): insulin-like growth factor 1 receptor isoform X1 [K05087; EC 2.7.10.1]
- IGF1 (100226283): insulin-like growth factor 1 [K05459]
- PLCZ1 (100229724): 1-phosphatidylinositol 4,5-bisphosphate phosphodiesterase zeta-1 isoform X1 [K05861; EC 3.1.4.11]
- PPP3R1 (100229058): calcineurin subunit B type 1 [K06268]
- PPP1CA (100190013): serine/threonine-protein phosphatase PP1-alpha catalytic subunit [K06269; EC 3.1.3.16]
- PPP1CC (100190751): serine/threonine-protein phosphatase PP1-gamma catalytic subunit [K06269; EC 3.1.3.16]
- PPP1CB (100224238): serine/threonine-protein phosphatase PP1-beta catalytic subunit [K06269; EC 3.1.3.16]
- CCNE1 (100220841): G1/S-specific cyclin-E1 [K06626]
- CCNE2 (105759030): G1/S-specific cyclin-E1 [K06626]
- YWHAE (100229976): 14-3-3 protein epsilon isoform X1 [K06630]
- PLK1 (100221581): polo-like kinase 1 [K06631; EC 2.7.11.21]
- PTTG1 (101232938): securin [K06635]
- SMC1B (100232651): structural maintenance of chromosome 1 [K06636]
- SMC1A (105759646): structural maintenance of chromosome 1 [K06636]
- SMC3 (100229422): structural maintenance of chromosome 3 (chondroitin sulfate proteoglycan 6) [K06669]
- MAD1L1 (100231865): mitotic spindle assembly checkpoint protein MAD1 [K06679]
- ADCY1 (100226080): adenylate cyclase 1 [K08041; EC 4.6.1.1]
- ADCY2 (100223820): adenylate cyclase 2 [K08042; EC 4.6.1.1]
- ADCY5 (100220777): adenylate cyclase 5 [K08045; EC 4.6.1.1]
- ADCY6 (100223723): adenylate cyclase 6 [K08046; EC 4.6.1.1]
- ADCY7 (100225700): adenylate cyclase 7 [K08047; EC 4.6.1.1]
- ADCY8 (100230277): adenylate cyclase 8 [K08048; EC 4.6.1.1]
- ADCY9 (100231171): adenylate cyclase 9 [K08049; EC 4.6.1.1]
- PGR (100144430): progesterone receptor isoform X1 [K08556]
- AR (751774): androgen receptor [K08557]
- SPDYA (100221901): speedy [K08694]
- SLK (100228589): STE20-like kinase [K08836; EC 2.7.11.1]
- FBXO5 (100220811): F-box only protein 5 [K10292]
- FBXO43 (100222049): F-box only protein 43 [K10318]
- AURKA (100221973): aurora kinase A isoform X1 [K11481; EC 2.7.11.1]
- SGO1 (100224515): shugoshin-like 1 [K11580]
- PPP2R5A (100218071): serine\/threonine-protein phosphatase 2A 56 kDa regulatory subunit alpha isoform isoform X1 [K11584]
- PPP2R5D (100223842): serine\/threonine-protein phosphatase 2A 56 kDa regulatory subunit delta isoform isoform X1 [K11584]
- PPP2R5E (100224856): serine\/threonine-protein phosphatase 2A 56 kDa regulatory subunit epsilon isoform isoform X1 [K11584]
- PPP2R5C (100229655): serine\/threonine-protein phosphatase 2A 56 kDa regulatory subunit gamma isoform isoform X2 [K11584]
- ANAPC13 (100190726): anaphase-promoting complex subunit 13 [K12456]
- MAD2L2 (100226442): mitotic spindle assembly checkpoint protein MAD2B [K13728]
- YWHAZ (100221059): 14-3-3 protein zeta/delta [K16197]
- YWHAQ (100223051): 14-3-3 protein theta [K16197]
- YWHAB (100229555): 14-3-3 protein beta/alpha [K16197]
- YWHAG (100190311): 14-3-3 protein gamma [K16198]
- YWHAH (100190745): 14-3-3 protein eta [K16198]
- CCNB2 (100225413): G2/mitotic-specific cyclin-B2 [K21770]
- ANAPC15 (100232520): anaphase-promoting complex subunit 15 [K25228]
- ANAPC16 (100231260): anaphase-promoting complex subunit 16 [K25229]
